Malonyl-CoA biosynthesis in Rhizoctonia solani 123E

Class: Lipid metabolism. Proteins placed by automatic annotation (unreviewed entries).

Sub-pathway: malonyl-CoA from acetyl-CoA
Step 1 of 1: biotin carboxylase (EC 6.3.4.14); acetyl-CoA carboxylase (EC 6.4.1.2). Genes: V565_050550 (A0A074S3G1)
  N(6)-biotinyl-L-lysyl-[protein] + hydrogencarbonate + ATP = N(6)-carboxybiotinyl-L-lysyl-[protein] + ADP + phosphate + H(+) [RHEA:13501]
  hydrogencarbonate + acetyl-CoA + ATP = malonyl-CoA + ADP + phosphate + H(+) [RHEA:11308]
